Glycerophospholipid metabolism - Tropheryma whipplei Twist
KEGG pathway twh00564
Organism: Tropheryma whipplei Twist (Prokaryotes > Bacteria > Actinomycetota > Tropheryma)
Derived from the reference map by orthology, which does not show that the pathway is active here.
Class: Metabolism > Lipid metabolism

Reactions
* Phosphatidate => CDP-diacylglycerol. CTP + Phosphatidate <=> Diphosphate + CDP-diacylglycerol (R01799, EC 2.7.7.41). Catalysed by phosphatidate cytidylyltransferase: cdsA (TWT_445).
* sn-Glycerol 3-phosphate <=> Glycerone phosphate. sn-Glycerol 3-phosphate + NAD+ <=> Glycerone phosphate + NADH + H+ (R00842, EC 1.1.1.94). Catalysed by glycerol-3-phosphate dehydrogenase (NAD(P)+): gpsA (TWT_506).
* 1-Acyl-sn-glycerol 3-phosphate => Phosphatidate. Phosphatidate + CoA <=> 1-Acyl-sn-glycerol 3-phosphate + Acyl-CoA (R02241, EC 2.3.1.51). Catalysed by 1-acyl-sn-glycerol-3-phosphate acyltransferase: plsC (TWT_214).
* sn-Glycerol 3-phosphate <=> Glycerone phosphate. sn-Glycerol 3-phosphate + NADP+ <=> Glycerone phosphate + NADPH + H+ (R00844, EC 1.1.1.94). Catalysed by glycerol-3-phosphate dehydrogenase (NAD(P)+): gpsA.
* CDP-diacylglycerol => Phosphatidylglycerophosphate. CDP-diacylglycerol + sn-Glycerol 3-phosphate <=> CMP + Phosphatidylglycerophosphate (R01801, EC 2.7.8.5). Catalysed by CDP-diacylglycerol---glycerol-3-phosphate 3-phosphatidyltransferase: pgsA (TWT_612).
* Phosphatidylglycerol => Cardiolipin. 2 Phosphatidylglycerol <=> Cardiolipin + Glycerol (R07390, EC 2.7.8.-). Catalysed by cardiolipin synthase A/B: cls (TWT_064).
